A KEGG organism pathway
Organism: Klebsiella michiganensis E718 (Prokaryotes > Bacteria > Enterobacteria > Klebsiella)
Projected from a reference pathway through KEGG orthologs, so not all of it need apply to this organism.

[Reaction sequence 1]
1. L-Glutamate => L-Glutamyl-tRNA(Glu). tRNA(Glu) + L-Glutamate + ATP <=> L-Glutamyl-tRNA(Glu) + Diphosphate + AMP (R05578, EC 6.1.1.17). Catalysed by glutamyl-tRNA synthetase: A225_4262.
2. L-Glutamyl-tRNA(Glu) => (S)-4-Amino-5-oxopentanoate. L-Glutamyl-tRNA(Glu) + NADPH + H+ <=> (S)-4-Amino-5-oxopentanoate + tRNA(Glu) + NADP+ (R04109, EC 1.2.1.70). Catalysed by glutamyl-tRNA reductase: A225_3526.
3. (S)-4-Amino-5-oxopentanoate => 5-Aminolevulinate. 5-Aminolevulinate <=> (S)-4-Amino-5-oxopentanoate (R02272, EC 5.4.3.8). Catalysed by glutamate-1-semialdehyde 2,1-aminomutase: A225_0983.
4. 5-Aminolevulinate => Porphobilinogen. 2 5-Aminolevulinate <=> Porphobilinogen + 2 H2O (R00036, EC 4.2.1.24). Catalysed by porphobilinogen synthase: A225_1191.
5. Porphobilinogen => Hydroxymethylbilane. 4 Porphobilinogen + H2O <=> Hydroxymethylbilane + 4 Ammonia (R00084, EC 2.5.1.61). Catalysed by hydroxymethylbilane synthase: A225_0172.
6. Hydroxymethylbilane => Uroporphyrinogen III. Hydroxymethylbilane <=> Uroporphyrinogen III + H2O (R03165, EC 4.2.1.75). Catalysed by uroporphyrinogen-III synthase: A225_0171.
7. Uroporphyrinogen III => Coproporphyrinogen III. Uroporphyrinogen III <=> Coproporphyrinogen III + 4 CO2 (R03197, EC 4.1.1.37). Catalysed by uroporphyrinogen decarboxylase: A225_0255.
8. Coproporphyrinogen III => Protoporphyrinogen IX. Coproporphyrinogen III + Oxygen <=> Protoporphyrinogen IX + 2 CO2 + 2 H2O (R03220, EC 1.3.3.3). Catalysed by coproporphyrinogen III oxidase: A225_4296. Alternatively: Coproporphyrinogen III + 2 S-Adenosyl-L-methionine <=> Protoporphyrinogen IX + 2 CO2 + 2 L-Methionine + 2 5'-Deoxyadenosine (R06895, EC 1.3.98.3). Catalysed by oxygen-independent coproporphyrinogen III oxidase: A225_0004.
9. Protoporphyrinogen IX => Protoporphyrin. Protoporphyrinogen IX + 3 Quinone <=> Protoporphyrin + 3 Hydroquinone (R09489, EC 1.3.5.3). Catalysed by menaquinone-dependent protoporphyrinogen oxidase: A225_0220.
10. Protoporphyrin => Heme. Protoporphyrin + Fe2+ <=> Heme + 2 H+ (R00310, EC 4.98.1.1). Catalysed by protoporphyrin/coproporphyrin ferrochelatase: A225_1340.

[Reaction sequence 2]
1. Cob(II)yrinate a,c diamide => Adenosyl cobyrinate a,c diamide. 2 ATP + 2 Cob(II)yrinate a,c diamide + [Reduced NADPH---hemoprotein reductase] <=> 2 Triphosphate + 2 Adenosyl cobyrinate a,c diamide + [Oxidized NADPH---hemoprotein reductase] (R12184, EC 2.5.1.17). Catalysed by cob(I)alamin adenosyltransferase: A225_1750, A225_2532.
2. Adenosyl cobyrinate a,c diamide => Adenosyl cobyrinate hexaamide. Adenosyl cobyrinate a,c diamide + 4 L-Glutamine + 4 ATP + 4 H2O <=> Adenosyl cobyrinate hexaamide + 4 L-Glutamate + 4 Orthophosphate + 4 ADP (R05225, EC 6.3.5.10). Catalysed by adenosylcobyric acid synthase: A225_4734.
3. Adenosyl cobyrinate hexaamide => Adenosyl cobinamide. ATP + Adenosyl cobyrinate hexaamide + (R)-1-Aminopropan-2-ol <=> ADP + Orthophosphate + Adenosyl cobinamide (R07302, EC 6.3.1.10). Catalysed by adenosylcobinamide-phosphate synthase: A225_4749.
4. Adenosyl cobinamide => Adenosyl cobinamide phosphate. Adenosyl cobinamide + ATP <=> Adenosyl cobinamide phosphate + ADP (R05221, EC 2.7.1.156). Catalysed by adenosylcobinamide kinase / adenosylcobinamide-phosphate guanylyltransferase: A225_4733. Alternatively: Adenosyl cobinamide + GTP <=> Adenosyl cobinamide phosphate + GDP (R06558, EC 2.7.1.156). Catalysed by adenosylcobinamide kinase / adenosylcobinamide-phosphate guanylyltransferase: A225_4733.
- Alternative to steps 3-4: Adenosyl cobyrinate hexaamide => Adenosyl cobinamide phosphate. Adenosyl cobyrinate hexaamide + D-1-Aminopropan-2-ol O-phosphate + ATP <=> Adenosyl cobinamide phosphate + ADP + Orthophosphate (R06529, EC 6.3.1.10). Catalysed by adenosylcobinamide-phosphate synthase: A225_4749.
5. Adenosyl cobinamide phosphate => Adenosine-GDP-cobinamide. Adenosyl cobinamide phosphate + GTP <=> Adenosine-GDP-cobinamide + Diphosphate (R05222, EC 2.7.7.62). Catalysed by adenosylcobinamide kinase / adenosylcobinamide-phosphate guanylyltransferase: A225_4733.
6. New starting compound: Dimethylbenzimidazole => N1-(5-Phospho-alpha-D-ribosyl)-5,6-dimethylbenzimidazole. Nicotinate D-ribonucleotide + Dimethylbenzimidazole <=> Nicotinate + N1-(5-Phospho-alpha-D-ribosyl)-5,6-dimethylbenzimidazole + H+ (R04148, EC 2.4.2.21). Catalysed by nicotinate-nucleotide--dimethylbenzimidazole phosphoribosyltransferase: A225_4732.
7. N1-(5-Phospho-alpha-D-ribosyl)-5,6-dimethylbenzimidazole => alpha-Ribazole. N1-(5-Phospho-alpha-D-ribosyl)-5,6-dimethylbenzimidazole + H2O <=> alpha-Ribazole + Orthophosphate (R04594, EC 3.1.3.73). Catalysed by alpha-ribazole phosphatase: A225_1668.
8. Adenosine-GDP-cobinamide + alpha-Ribazole => Cobamide coenzyme. Cobamide coenzyme + GMP <=> Adenosine-GDP-cobinamide + alpha-Ribazole (R05223, EC 2.7.8.26). Catalysed by adenosylcobinamide-GDP ribazoletransferase: A225_3824.

[Reaction sequence 3]
1. L-Glutamyl-tRNA(Glu) => (S)-4-Amino-5-oxopentanoate. Reaction R04109 (A225_3526), as in step 2 of reaction sequence 1.
2. (S)-4-Amino-5-oxopentanoate => 5-Aminolevulinate. Reaction R02272 (A225_0983), as in step 3 of reaction sequence 1.
3. 5-Aminolevulinate => Porphobilinogen. Reaction R00036 (A225_1191), as in step 4 of reaction sequence 1.
4. Porphobilinogen => Hydroxymethylbilane. Reaction R00084 (A225_0172), as in step 5 of reaction sequence 1.
5. Hydroxymethylbilane => Uroporphyrinogen III. Reaction R03165 (A225_0171), as in step 6 of reaction sequence 1.
6. Uroporphyrinogen III => Precorrin 2. 2 S-Adenosyl-L-methionine + Uroporphyrinogen III <=> 2 S-Adenosyl-L-homocysteine + Precorrin 2 (R03194, EC 2.1.1.107). Catalysed by uroporphyrin-III C-methyltransferase / precorrin-2 dehydrogenase / sirohydrochlorin ferrochelatase: A225_4669, A225_5376; uroporphyrin-III C-methyltransferase: A225_0170.
7. Precorrin 2 => Sirohydrochlorin. Precorrin 2 + NAD+ <=> Sirohydrochlorin + NADH + H+ (R03947, EC 1.3.1.76). Catalysed by uroporphyrin-III C-methyltransferase / precorrin-2 dehydrogenase / sirohydrochlorin ferrochelatase: A225_4669, A225_5376.
8. Sirohydrochlorin => Siroheme. Siroheme + 2 H+ <=> Fe2+ + Sirohydrochlorin (R02864, EC 4.99.1.4). Catalysed by uroporphyrin-III C-methyltransferase / precorrin-2 dehydrogenase / sirohydrochlorin ferrochelatase: A225_4669, A225_5376.

[Reaction sequence 4]
1. Uroporphyrinogen III => Precorrin 2. Reaction R03194 (A225_4669, A225_5376, A225_0170), as in step 6 of reaction sequence 3.
2. Precorrin 2 => Sirohydrochlorin. Reaction R03947 (A225_4669, A225_5376), as in step 7 of reaction sequence 3.
3. Sirohydrochlorin => Cobalt-sirohydrochlorin. Sirohydrochlorin + Cobalt ion <=> Cobalt-sirohydrochlorin + 2 H+ (R05807, EC 4.99.1.3). Catalysed by sirohydrochlorin cobaltochelatase: A225_4740.
4. Cobalt-sirohydrochlorin => Cobalt-factor III. Cobalt-sirohydrochlorin + S-Adenosyl-L-methionine <=> Cobalt-factor III + S-Adenosyl-L-homocysteine (R05808, EC 2.1.1.151). Catalysed by precorrin-2/cobalt-factor-2 C20-methyltransferase: A225_4739.
5. Cobalt-factor III => Cobalt-precorrin 4. S-Adenosyl-L-methionine + Cobalt-factor III + Reduced acceptor <=> S-Adenosyl-L-homocysteine + Cobalt-precorrin 4 + Acceptor (R11580, EC 2.1.1.272). Catalysed by precorrin-3B C17-methyltransferase / cobalt-factor III methyltransferase: A225_4742.
6. Cobalt-precorrin 4 => Cobalt-precorrin 5A. Cobalt-precorrin 4 + S-Adenosyl-L-methionine <=> Cobalt-precorrin 5A + S-Adenosyl-L-homocysteine (R05810, EC 2.1.1.271). Catalysed by precorrin-4/cobalt-precorrin-4 C11-methyltransferase: A225_4744.
7. Cobalt-precorrin 5A => Cobalt-precorrin 5B. Cobalt-precorrin 5A + H2O <=> Cobalt-precorrin 5B + Acetaldehyde (R07772, EC 3.7.1.12). Catalysed by cobalt-precorrin 5A hydrolase: A225_4743.
8. Cobalt-precorrin 5B => Cobalt-precorrin 6. Cobalt-precorrin 5B + S-Adenosyl-L-methionine <=> Cobalt-precorrin 6 + S-Adenosyl-L-homocysteine (R07773, EC 2.1.1.195). Catalysed by cobalt-precorrin-5B (C1)-methyltransferase: A225_4747.
9. Cobalt-precorrin 6 => Cobalt-dihydro-precorrin 6. Cobalt-precorrin 6 + NADH + H+ <=> Cobalt-dihydro-precorrin 6 + NAD+ (R05812, EC 1.3.1.106). Catalysed by precorrin-6A/cobalt-precorrin-6A reductase: A225_4741.
10. Cobalt-dihydro-precorrin 6 => Cobalt-precorrin 7. Cobalt-dihydro-precorrin 6 + S-Adenosyl-L-methionine <=> Cobalt-precorrin 7 + S-Adenosyl-L-homocysteine + CO2 (R07774, EC 2.1.1.196). Catalysed by cobalt-precorrin-6B (C15)-methyltransferase: A225_4745.
11. Cobalt-precorrin 7 => Cobalt-precorrin 8. Cobalt-precorrin 7 + S-Adenosyl-L-methionine <=> Cobalt-precorrin 8 + S-Adenosyl-L-homocysteine (R07775, EC 2.1.1.289). Catalysed by cobalt-precorrin-7 (C5)-methyltransferase: A225_4746.
12. Cobalt-precorrin 8 <=> Cobyrinate (R05814, EC 5.4.99.60). Catalysed by precorrin-8X/cobalt-precorrin-8 methylmutase: A225_4748.
13. Cobyrinate => Cob(II)yrinate a,c diamide. Cobyrinate + 2 L-Glutamine + 2 ATP + 2 H2O <=> Cob(II)yrinate a,c diamide + 2 L-Glutamate + 2 ADP + 2 Orthophosphate (R05815, EC 6.3.5.11). Catalysed by cobyrinic acid a,c-diamide synthase: A225_4750.

[Reaction sequence 5 (genes listed for only part of it)]
1. Uroporphyrinogen III => Precorrin 2. Reaction R03194 (A225_4669, A225_5376, A225_0170), as in step 6 of reaction sequence 3.
2. Precorrin 2 => Precorrin 3A. S-Adenosyl-L-methionine + Precorrin 2 <=> S-Adenosyl-L-homocysteine + Precorrin 3A + H+ (R03948, EC 2.1.1.130). Catalysed by precorrin-2/cobalt-factor-2 C20-methyltransferase: A225_4739.
3. Precorrin 3A => Precorrin 3B. Reaction R05217. No gene is listed for this step.
4. Precorrin 3B => Precorrin 4. S-Adenosyl-L-methionine + Precorrin 3B <=> S-Adenosyl-L-homocysteine + Precorrin 4 (R05180, EC 2.1.1.131). Catalysed by precorrin-3B C17-methyltransferase / cobalt-factor III methyltransferase: A225_4742.
5. Precorrin 4 => Precorrin 5. S-Adenosyl-L-methionine + Precorrin 4 <=> S-Adenosyl-L-homocysteine + Precorrin 5 (R05181, EC 2.1.1.133). Catalysed by precorrin-4/cobalt-precorrin-4 C11-methyltransferase: A225_4744.
6. Precorrin 5 => Precorrin 6X. Reaction R05219. No gene is listed for this step.
7. Precorrin 6X => Precorrin 6Y. Precorrin 6Y + NADP+ <=> Precorrin 6X + NADPH + H+ (R05150, EC 1.3.1.54). Catalysed by precorrin-6A/cobalt-precorrin-6A reductase: A225_4741.
8. Precorrin 6Y => Precorrin 8X. Reaction R05149. No gene is listed for this step.
9. Precorrin 8X <=> Hydrogenobyrinate (R05177, EC 5.4.99.61). Catalysed by precorrin-8X/cobalt-precorrin-8 methylmutase: A225_4748.
10. Hydrogenobyrinate => Hydrogenobyrinate a,c diamide. Hydrogenobyrinate + 2 L-Glutamine + 2 ATP + 2 H2O <=> Hydrogenobyrinate a,c diamide + 2 Orthophosphate + 2 L-Glutamate + 2 ADP (R05224, EC 6.3.5.9). Catalysed by cobyrinic acid a,c-diamide synthase: A225_4750.
11. Hydrogenobyrinate a,c diamide => Cob(II)yrinate a,c diamide. Reaction R05227. No gene is listed for this step.

[Further reactions]
- Coproporphyrin III => Fe-coproporphyrin III. Fe-coproporphyrin III + 2 H+ <=> Coproporphyrin III + Fe2+ (R11329, EC 4.99.1.9). Catalysed by protoporphyrin/coproporphyrin ferrochelatase: A225_1340.
- Cob(I)yrinate a,c diamide => Adenosyl cobyrinate a,c diamide. Cob(I)yrinate a,c diamide + ATP <=> Adenosyl cobyrinate a,c diamide + Triphosphate (R05220, EC 2.5.1.17). Catalysed by cob(I)alamin adenosyltransferase: A225_1750, A225_2532.
- Uroporphyrinogen I => Coproporphyrinogen I. Uroporphyrinogen I <=> Coproporphyrinogen I + 4 CO2 (R04972, EC 4.1.1.37). Catalysed by uroporphyrinogen decarboxylase: A225_0255.
- Fe2+ => Fe3+. Oxygen + 4 Fe2+ + 4 H+ <=> 4 Fe3+ + 2 H2O (R00078, EC 1.16.3.1). Catalysed by bacterioferritin: A225_5340.
- Heme => Heme O. Heme + H2O + trans,trans-Farnesyl diphosphate <=> Heme O + Diphosphate (R07411, EC 2.5.1.141). Catalysed by heme o synthase: A225_1271.
- Cob(I)alamin => Cobamide coenzyme. ATP + Cob(I)alamin <=> Triphosphate + Cobamide coenzyme (R01492, EC 2.5.1.154, 2.5.1.17). Catalysed by ethanolamine utilization cobalamin adenosyltransferase: A225_4310; cob(I)alamin adenosyltransferase: A225_1750, A225_2532.
- L-Threonine => L-Threonine O-3-phosphate. L-Threonine + ATP <=> L-Threonine O-3-phosphate + ADP (R06531, EC 2.7.1.177). Catalysed by L-threonine kinase: A225_4774.
- L-Threonine O-3-phosphate => D-1-Aminopropan-2-ol O-phosphate. L-Threonine O-3-phosphate <=> D-1-Aminopropan-2-ol O-phosphate + CO2 (R06530, EC 4.1.1.81). Catalysed by threonine-phosphate decarboxylase: A225_4775.
- Cobinamide => Adenosyl cobinamide. ATP + Cobinamide <=> Triphosphate + Adenosyl cobinamide (R07268, EC 2.5.1.17). Catalysed by cob(I)alamin adenosyltransferase: A225_1750, A225_2532.

[Compounds on the reference map, across all species]
L-Glutamate; Heme; Glycine; L-Threonine; Cobamide coenzyme; 5-Aminolevulinate; Bilirubin; Biliverdin; Cytochrome c; Cob(II)alamin; Siroheme; Cob(I)alamin; Porphobilinogen; Aquacob(III)alamin; Hydroxymethylbilane; Uroporphyrinogen III; Protoporphyrinogen IX; Hemoglobin; Chlorophyllide; Protoporphyrin; Precorrin 2; Uroporphyrin III; 4,5-Dioxopentanoate; Cyanocobalamin; Protochlorophyllide; L-Glutamyl-tRNA(Glu); Transferrin[Fe(II)]2; Dimethylbenzimidazole; Transferrin[Fe(III)]2; (R)-1-Aminopropan-2-ol; Coproporphyrinogen III; Aminoimidazole ribotide; Magnesium protoporphyrin; (S)-4-Amino-5-oxopentanoate; D-1-Aminopropan-2-ol O-phosphate; Magnesium protoporphyrin monomethyl ester; N1-(5-Phospho-alpha-D-ribosyl)-5,6-dimethylbenzimidazole; Chlorophyll a; Chlorophyll b; Uroporphyrinogen I; Uroporphyrin I; Coproporphyrinogen I; Coproporphyrin I; Coproporphyrin III; Precorrin 3A; Cobyrinate; Cobinamide; alpha-Ribazole; Coenzyme F430; Sirohydrochlorin; Apoferritin; Apotransferrin; Oxyhemoglobin; Myoglobin; Cytochrome a; Catalase; Peroxidase; (3Z)-Phycocyanobilin; Bilirubin beta-diglucuronide; L-Urobilinogen; I-Urobilinogen; D-Urobilinogen; L-Urobilin; Urobilin; D-Urobilin; Pheophytin a; Bacteriopheophytin; (3Z)-Phycoerythrobilin; (3Z)-Phytochromobilin; Precorrin 6Y; Precorrin 6X; Hydrogenobyrinate; Precorrin 3B; Precorrin 4; Precorrin 8X; Precorrin 5; Hydrogenobyrinate a,c diamide; Cob(II)yrinate a,c diamide; Cob(I)yrinate a,c diamide; Adenosyl cobyrinate a,c diamide; Adenosyl cobyrinate hexaamide; Adenosyl cobinamide; Adenosyl cobinamide phosphate; Adenosine-GDP-cobinamide; Bacteriochlorophyll a; Bacteriochlorophyll b; Cobalt-sirohydrochlorin; Cobalt-precorrin 4; Cobalt-precorrin 6; Cobalt-dihydro-precorrin 6; Cobalt-precorrin 8; 15,16-Dihydrobiliverdin; 13(1)-Hydroxy-magnesium-protoporphyrin IX 13-monomethyl ester; 13(1)-Oxo-magnesium-protoporphyrin IX 13-monomethyl ester; Divinylprotochlorophyllide; Divinyl chlorophyllide a; Divinylchlorophyll a; Zn-Bacteriochlorophyll a; L-Threonine O-3-phosphate; Fe2+; Fe3+; Heme A; Heme O; Cobalt-precorrin 5A; Cobalt-precorrin 5B; Cobalt-precorrin 7; 7(1)-Hydroxychlorophyllide a; Chlorophyllide b; Cobalt-factor III; Pheophorbide a; Red chlorophyll catabolite; Pyropheophorbide a; Primary fluorescent chlorophyll catabolite; 7(1)-Hydroxychlorophyll a; 3-Vinylbacteriochlorophyllide a; 3-Hydroxyethylbacteriochlorophyllide a; 3-Hydroxyethylchlorophyllide a; Bacteriochlorophyllide a; Bacteriochlorophyllide b; 8-Ethyl-12-methyl-3-vinylbacteriochlorophyllide d; Bacteriochlorophyllide d; Bacteriochlorophyllide c; Bacteriochlorophyll d; Bacteriochlorophyll c; Ferritin; 5-Oxo-delta-bilirubin; Geranylgeranyl bacteriochlorophyllide a; Fe-coproporphyrin III; 8,12-Diethyl-3-vinylbacteriochlorophyllide d; 12-Ethyl-8-propyl-3-vinylbacteriochlorophyllide d; 12-Ethyl-8-isobutyl-3-vinylbacteriochlorophyllide d; 8-Ethyl-12-methylbacteriochlorophyllide d; 8,12-Diethylbacteriochlorophyllide d; 12-Ethyl-8-propylbacteriochlorophyllide d; 12-Ethyl-8-isobutylbacteriochlorophyllide d; Geranylgeranyl bacteriochlorophyllide b; Nickel-sirohydrochlorin; Nickel-sirohydrochlorin a,c-diamide; 15,17(3)-Seco-F430-17(3)-acid; Bacteriochlorophyllide e; Biliverdin-IX-delta; Biliverdin-IX-beta; 5-Hydroxybenzimidazole; 12,18-Didecarboxysiroheme; Dihydro-heme d1; Heme d1; 5-Methoxybenzimidazole; 5-Methoxy-6-methylbenzimidazole

Name of this pathway: Porphyrin metabolism - Klebsiella michiganensis E718
KEGG pathway koe00860
Class: Metabolism > Metabolism of cofactors and vitamins

Porphyrins are a group of chemical compounds with the backbone ring structure consisting of four linked pyrrole units. Metal complexes of porphyrins, as well as those of corrinoids with the one-carbon shorter ring structure, play important biological roles. They include iron-containing heme, magnesium-containing chlorophyll, nickel-containing coenzyme F430 and cobalt-containing cobamide (such as vitamin B12 coenzyme) as shown in this map.

[Modules complete in this genome]
- Heme biosynthesis, plants and bacteria, glutamate => heme (M00121)
- Cobalamin biosynthesis, cobyrinate a,c-diamide => cobalamin (M00122)
- Siroheme biosynthesis, glutamyl-tRNA => siroheme (M00846)

[Related pathways]
- Purine metabolism; Alanine, aspartate and glutamate metabolism; Glycine, serine and threonine metabolism; Riboflavin metabolism
